Pathway: Glyoxylate and dicarboxylate metabolism - Koleobacter methoxysyntrophicus
KEGG pathway kme00630
Organism: Koleobacter methoxysyntrophicus (Prokaryotes > Bacteria > Clostridia > Koleobacter)
Derived from the reference map by orthology, which does not show that the pathway is active here.
Class: Metabolism > Carbohydrate metabolism

Propanoyl-CoA metabolism, propanoyl-CoA => succinyl-CoA (module M00741, partly present)
1. Propanoyl-CoA => (S)-Methylmalonyl-CoA. Reaction R01859. No gene is listed for this step.
2. (S)-Methylmalonyl-CoA => (R)-Methylmalonyl-CoA. (R)-Methylmalonyl-CoA <=> (S)-Methylmalonyl-CoA (R02765, EC 5.1.99.1). Catalysed by methylmalonyl-CoA/ethylmalonyl-CoA epimerase: lly (H0A61_02561).
3. (R)-Methylmalonyl-CoA <=> Succinyl-CoA (R00833, EC 5.4.99.2). Catalysed by methylmalonyl-CoA mutase, N-terminal domain: scpA_3 (H0A61_02564); methylmalonyl-CoA mutase, C-terminal domain: scpA_2 (H0A61_02563).

Further reactions
  Acetyl-CoA => Acetoacetyl-CoA. 2 Acetyl-CoA <=> CoA + Acetoacetyl-CoA (R00238, EC 2.3.1.9). Catalysed by acetyl-CoA C-acetyltransferase: fadA4 (H0A61_00728), thlA_1 (H0A61_01082), thlA_2 (H0A61_01589), thlA_3 (H0A61_01602).
  (2S)-Ethylmalonyl-CoA <=> (2R)-Ethylmalonyl-CoA (R09979, EC 5.1.99.1). Catalysed by methylmalonyl-CoA/ethylmalonyl-CoA epimerase: lly.
  2-Phosphoglycolate => Glycolate. 2-Phosphoglycolate + H2O <=> Glycolate + Orthophosphate (R01334, EC 3.1.3.18). Catalysed by phosphoglycolate phosphatase: mupP (H0A61_00713).
  Glyoxylate + L-Glutamate => 2-Oxoglutarate + Glycine. Glycine + 2-Oxoglutarate <=> Glyoxylate + L-Glutamate (R00372, EC 2.6.1.44). Catalysed by alanine-glyoxylate transaminase / serine-glyoxylate transaminase / serine-pyruvate transaminase: pucG (H0A61_00411).
  Glyoxylate => Glycine. L-Alanine + Glyoxylate <=> Pyruvate + Glycine (R00369, EC 2.6.1.44). Catalysed by alanine-glyoxylate transaminase / serine-glyoxylate transaminase / serine-pyruvate transaminase: pucG.
  Glycine => L-Serine. 5,10-Methylenetetrahydrofolate + Glycine + H2O <=> Tetrahydrofolate + L-Serine (R00945, EC 2.1.2.1). Catalysed by glycine hydroxymethyltransferase: glyA (H0A61_00663).
  L-Serine + Glyoxylate <=> Hydroxypyruvate + Glycine (R00588, EC 2.6.1.45). Catalysed by alanine-glyoxylate transaminase / serine-glyoxylate transaminase / serine-pyruvate transaminase: pucG.
  Hydroxypyruvate => D-Glycerate. D-Glycerate + NAD+ <=> Hydroxypyruvate + NADH + H+ (R01388, EC 1.1.1.26). Catalysed by glyoxylate reductase: H0A61_00162.
  Glycine => Ammonia. Glycine + Tetrahydrofolate + NAD+ <=> 5,10-Methylenetetrahydrofolate + Ammonia + CO2 + NADH + H+ (R01221, EC 1.4.1.27). Catalysed by dihydrolipoyl dehydrogenase: lpd (H0A61_00818), H0A61_01972; glycine cleavage system H protein: gcvH (H0A61_00817).
  Acetyl-CoA + Oxaloacetate <=> Citrate. Citrate + CoA <=> Acetyl-CoA + H2O + Oxaloacetate (R00351, EC 2.3.3.5). Catalysed by 2-methylcitrate synthase: prpC1 (H0A61_00354).
  Citrate <=> cis-Aconitate. Citrate <=> cis-Aconitate + H2O (R01325, EC 4.2.1.3). Catalysed by aconitate hydratase A / 2-methylisocitrate dehydratase: leuC (H0A61_00352).
  cis-Aconitate <=> Isocitrate. Isocitrate <=> cis-Aconitate + H2O (R01900, EC 4.2.1.3). Catalysed by aconitate hydratase A / 2-methylisocitrate dehydratase: leuC.
  Formate <=> CO2. Formate + NAD+ <=> H+ + CO2 + NADH (R00519, EC 1.17.1.9). Catalysed by formate dehydrogenase major subunit: sfrB_2 (H0A61_01686).
  Glycolate <=> Glyoxylate. Glycolate + NAD+ <=> Glyoxylate + NADH + H+ (R00717, EC 1.1.1.26). Catalysed by glyoxylate reductase: H0A61_00162.
  L-Glutamate => L-Glutamine. ATP + L-Glutamate + Ammonia <=> ADP + Orthophosphate + L-Glutamine (R00253, EC 6.3.1.2). Catalysed by glutamine synthetase: glnA_1 (H0A61_01185), glnA_2 (H0A61_02074).
  D-Glycerate => 2-Phospho-D-glycerate. D-Glycerate + ATP <=> 2-Phospho-D-glycerate + ADP (R08572, EC 2.7.1.165). Catalysed by glycerate 2-kinase: garK (H0A61_00888).
  4-Hydroxy-2-oxoglutarate <=> Pyruvate + Glyoxylate (R00470, EC 4.1.3.16, 4.1.3.42). Catalysed by 2-dehydro-3-deoxyphosphogluconate aldolase / (4S)-4-hydroxy-2-oxoglutarate aldolase: kdgA_1 (H0A61_01007), kdgA_2 (H0A61_01256), dgoA (H0A61_01641); 4-hydroxy-2-oxoglutarate aldolase: dapA_2 (H0A61_00412).
